MapMan bin: Photosynthesis > photophosphorylation > photosystem II > assembly > assembly factor (Psb32)
Species: Trifolium pratense
Database: MapMan bin assignment (PLAZA 5.0)
Identifier: 1.1.1.3.12
Parent bin: Photosynthesis > photophosphorylation > photosystem II > assembly

Genes assigned to this bin (1):
- TPR.G2722
